Organism: Simplicispira suum. Proteins placed by automatic annotation (unreviewed entries).

Member: ribonucleoside-diphosphate reductase (EC 1.17.4.1). Genes: C6571_11060 (A0A2S0N0T0), C6571_11065 (A0A2S0N0T3)
  a 2'-deoxyribonucleoside 5'-diphosphate + [thioredoxin]-disulfide + H2O = a ribonucleoside 5'-diphosphate + [thioredoxin]-dithiol [RHEA:23252]

Pathway: DNA replication (genetic information processing) in Simplicispira suum.
